Retinol metabolism in Aspergillus oryzae
Subsystem of panAsp_v1 (panAsp-GEM), a genome-scale metabolic model of Aspergillus oryzae. It holds 11 reactions and 10 genes.

1. retinol:NAD+ oxidoreductase, EC 1.1.1.1, 1.1.1.105
   NAD(+) + Retinol <=> H(+) (energy metabolism) + NADH + Retinal  (cytoplasm)
   Genes: cluster_10793 or cluster_13203
   Note: Added from OtherAsp via addRxnsAndMets()

2. retinol: NADP+ oxidoreductase, EC 1.1.1.300, 1.1.1.-
   NADP(+) + Retinol <=> H(+) (energy metabolism) + NADPH + Retinal  (cytoplasm)
   Genes: cluster_12118
   Note: Added from OtherAsp via addRxnsAndMets()

3. 11-cis-retinol: NADP+ oxidoreductase, EC 1.1.1.-
   NADP(+) + 11-cis-Retinol <=> H(+) (energy metabolism) + NADPH + 11-cis-Retinal  (cytoplasm)
   Genes: cluster_12118
   Note: Added from OtherAsp via addRxnsAndMets()

4. OtherAsp_R08383, EC 1.1.1.-
   NADP(+) + 9-cis-Retinol <=> H(+) (energy metabolism) + NADPH + 9-cis-Retinal  (cytoplasm)
   Genes: cluster_12118
   Note: Added from OtherAsp via addRxnsAndMets()

5. OtherAsp_R08391, EC 1.14.14.-, 1.14.14.1
   H(+) (energy metabolism) + NADPH + oxygen + Retinoate => H2O + NADP(+) + all-trans-5,6-Epoxyretinoic acid  (cytoplasm)
   Genes: cluster_6645 or cluster_7009 or cluster_7370 or cluster_7709 or cluster_8213
   Note: Added from OtherAsp via addRxnsAndMets()

6. retinal:oxygen oxidoreductase, EC 1.2.3.1
   H2O + oxygen + 9-cis-Retinal <=> hydrogen peroxide + 9-cis-Retinoic acid  (cytoplasm)
   Genes: cluster_1078
   Note: Added from OtherAsp via addRxnsAndMets()

7. retinal:oxygen oxidoreductase, EC 1.2.3.1
   H2O + oxygen + Retinal <=> hydrogen peroxide + Retinoate  (cytoplasm)
   Genes: cluster_1078
   Note: Added from OtherAsp via addRxnsAndMets()

8. OtherAsp_R08390, EC 1.14.14.-, 1.14.14.1
   oxygen + Retinoate + [Reduced NADPH---hemoprotein reductase] => H2O + [Oxidized NADPH---hemoprotein reductase] + all-trans-18-Hydroxyretinoic acid  (cytoplasm)
   Genes: cluster_3455 or cluster_6645 or cluster_7009 or cluster_7370 or cluster_7709 or cluster_8213
   Note: Added from OtherAsp via addRxnsAndMets()

9. OtherAsp_R08392, EC 1.14.14.-, 1.14.14.1
   oxygen + Retinoate + [Reduced NADPH---hemoprotein reductase] <=> H2O + [Oxidized NADPH---hemoprotein reductase] + all-trans-4-Hydroxyretinoic acid  (cytoplasm)
   Genes: cluster_3455 or cluster_6645 or cluster_7009 or cluster_7370 or cluster_7709 or cluster_8213
   Note: Added from OtherAsp via addRxnsAndMets()

10. OtherAsp_R05041
   Bathorhodopsin => Lumirhodopsin  (cytoplasm)
   Note: Added from OtherAsp via addRxnsAndMets()

11. OtherAsp_R06194
   Lumirhodopsin => Metarhodopsin  (cytoplasm)
   Note: Added from OtherAsp via addRxnsAndMets()